# RNA biosynthesis > RNA polymerase I-dependent transcription > CCG-interacting transcriptional regulator (CBP)

Organism: Zostera marina
Source: MapMan bin assignment (PLAZA 5.0)

Genes assigned to this bin (1):
- Zosma01g19680

Identifier: 15.2.4
Parent bin: RNA biosynthesis > RNA polymerase I-dependent transcription
